Gut microbiome atlas model msp_1577: Nicotinate and nicotinamide metabolism
Organism: unclassified Clostridiales 5 (metagenomic species pangenome msp_1577)
10 reactions.
The model file names no subsystems; reactions are grouped by the subsystem or pathway that their identifiers have in BiGG, VMH, KEGG or MetaCyc, so a group may be only a fragment of its pathway.

1. ATP:nicotinamide-nucleotide adenylyltransferase, EC 2.7.7.1, 2.7.7.18
   ATP + Nicotinamide ribonucleotide ⇌ NAD + PPi  (cytosol)

2. nicotinate:NADP+ 6-oxidoreductase (hydroxylating), EC 1.17.1.5
   NADPH + H+ + 6-Hydroxynicotinate → H2O + NADP + Niacin  (cytosol)

3. Nicotinate D-ribonucleotide:pyrophosphate phosphoribosyltransferase, EC 2.4.2.11
   PPi + Nicotinate ribonucleotide ⇌ H+ + PRPP + Niacin  (cytosol)

4. Nicotinate-nucleotide:pyrophosphate phosphoribosyltransferase, EC 2.4.2.19
   CO2 + PPi + Nicotinate ribonucleotide ⇌ 2 H+ + PRPP + Quinolinate  (cytosol)

5. Nicotinamide ribonucleotide phosphohydrolase, EC 3.1.3.5
   H2O + Nicotinamide ribonucleotide → Phosphate + H+ + N-Ribosylnicotinamide  (cytosol)

6. ATP:nicotinamide-nucleotide adenylyltransferase, EC 2.7.7.1, 2.7.7.18
   ATP + Nicotinate ribonucleotide ⇌ PPi + Deamido-NAD  (cytosol)

7. Deamino-NAD+:ammonia ligase (AMP-forming), EC 6.3.1.5
   ATP + NH3 + Deamido-NAD → NAD + PPi + AMP  (cytosol)

8. Deamido-NAD+:L-glutamine amido-ligase (AMP-forming), EC 6.3.5.1
   H2O + ATP + L-Glutamine + Deamido-NAD → NAD + PPi + AMP + L-Glutamate  (cytosol)

9. Nicotinate D-ribonucleotide phosphohydrolase, EC 3.1.3.5
   H2O + Nicotinate ribonucleotide → Phosphate + H+ + Nicotinate D-ribonucleoside  (cytosol)

10. (S)-2-hydroxymethylglutarate:NAD+ oxidoreductase, EC 1.1.1.291
   NADH + H+ + 2-Formylglutarate ⇌ NAD + (S)-2-(Hydroxymethyl)glutarate  (cytosol)